Gut microbiome atlas model msp_0434: Purine metabolism
Organism: unclassified Ruminococcus (metagenomic species pangenome msp_0434)
55 reactions.
The model file names no subsystems; reactions are grouped by the subsystem or pathway that their identifiers have in BiGG, VMH, KEGG or MetaCyc, so a group may be only a fragment of its pathway.

1. ATP phosphohydrolase (protein-secreting) (rxn00062), EC 3.6.1.3, 3.6.1.5, 3.6.1.8, 3.6.1.15, 3.6.3.1, 3.6.3.2, 3.6.3.3, 3.6.3.4, 3.6.3.5, 3.6.3.6, 3.6.3.7, 3.6.3.8, 3.6.3.9, 3.6.3.10, 3.6.3.11, 3.6.3.12, 3.6.3.14, 3.6.3.15, 3.6.3.16, 3.6.3.17, 3.6.3.18, 3.6.3.19, 3.6.3.20, 3.6.3.21, 3.6.3.22, 3.6.3.23, 3.6.3.24, 3.6.3.25, 3.6.3.26, 3.6.3.27, 3.6.3.28, 3.6.3.29, 3.6.3.30, 3.6.3.31, 3.6.3.32, 3.6.3.33, 3.6.3.34, 3.6.3.35, 3.6.3.36, 3.6.3.37, 3.6.3.38, 3.6.3.39, 3.6.3.40, 3.6.3.41, 3.6.3.42, 3.6.3.43, 3.6.3.44, 3.6.3.46, 3.6.3.47, 3.6.3.48, 3.6.3.49, 3.6.3.50, 3.6.3.51, 3.6.3.52, 3.6.3.53, 3.6.4.1, 3.6.4.2, 3.6.4.3, 3.6.4.4, 3.6.4.5, 3.6.4.6, 3.6.4.7, 3.6.4.8, 3.6.4.9, 3.6.4.10, 3.6.4.11, 3.6.1.-
   H2O + ATP -> ADP + Phosphate + H+  (cytosol)

2. ATP pyrophosphohydrolase (rxn00063), EC 3.6.1.8
   H2O + ATP -> PPi + AMP  (cytosol)

3. ATP:AMP phosphotransferase (rxn00097), EC 2.7.4.3
   ATP + AMP <-> 2 ADP  (cytosol)

4. AMP phosphoribohydrolase (rxn00131), EC 3.2.2.4
   H2O + AMP <-> ribose-5-phosphate + Adenine  (cytosol)

5. AMP:pyrophosphate phosphoribosyltransferase (rxn00139), EC 2.4.2.7, 2.4.2.8
   PRPP + Adenine -> PPi + AMP  (cytosol)

6. Adenosine:orthophosphate ribosyltransferase (rxn01138), EC 2.4.2.1
   Phosphate + H+ + Adenosine <-> Adenine + Ribose 1-phosphate  (cytosol)

7. Deoxyadenosine:orthophosphate ribosyltransferase (rxn01859), EC 2.4.2.1, 2.4.2.4
   Phosphate + H+ + Deoxyadenosine <-> Adenine + deoxyribose-1-phosphate  (cytosol)

8. Deoxyguanosine:orthophosphate ribosyltransferase (rxn01446), EC 2.4.2.1, 2.4.2.4
   Phosphate + H+ + Deoxyguanosine <-> Guanine + deoxyribose-1-phosphate  (cytosol)

9. GMP:pyrophosphate phosphoribosyltransferase (rxn00915), EC 2.4.2.7, 2.4.2.8, 2.4.2.22
   PRPP + Guanine -> PPi + GMP  (cytosol)

10. ATP:(d)GMP phosphotransferase (rxn00239), EC 2.7.4.8
   ATP + GMP <-> ADP + GDP  (cytosol)

11. NADH:guanosine-5'-phosphate oxidoreductase(deaminating) (rxn00837), EC 1.6.6.8, 1.7.1.7
   NADPH + 2 H+ + GMP -> NADP + NH3 + IMP  (cytosol)

12. Inosine 5'-monophosphate phosphohydrolase (rxn00831), EC 3.1.3.5, 3.1.3.5
   H2O + IMP -> Phosphate + H+ + Inosine  (cytosol)

13. inosine:orthophosphate ribosyltransferase (rxn01358), EC 2.4.2.1, 2.4.2.15
   Phosphate + H+ + Inosine <-> HYXN + Ribose 1-phosphate  (cytosol)

14. IMP:pyrophosphate phosphoribosyltransferase (rxn00836), EC 2.4.2.8
   PRPP + HYXN -> PPi + IMP  (cytosol)

15. IMP 1,2-hydrolase (decyclizing) (rxn00832), EC 3.5.4.10
   H2O + IMP <-> FAICAR  (cytosol)

16. IMP:NAD+ oxidoreductase (rxn00834), EC 1.1.1.205
   H2O + NAD + IMP <-> NADH + H+ + XMP  (cytosol)

17. Xanthosine-5'-phosphate:ammonia ligase (AMP-forming) (rxn00916), EC 6.3.4.1, 6.3.5.2
   ATP + NH3 + XMP <-> PPi + AMP + H+ + GMP  (cytosol)

18. Guanosine 5'-monophosphate phosphohydrolase (rxn00913), EC 3.1.3.5, 3.1.3.5
   H2O + GMP -> Phosphate + H+ + Guanosine  (cytosol)

19. guanosine:orthophosphate ribosyltransferase (rxn01548), EC 2.4.2.1, 2.4.2.15
   Phosphate + H+ + Guanosine <-> Guanine + Ribose 1-phosphate  (cytosol)

20. Xanthosine:orthophosphate ribosyltransferase (rxn01649), EC 2.4.2.1
   Phosphate + H+ + Xanthosine <-> XAN + Ribose 1-phosphate  (cytosol)

21. XMP:pyrophosphate phosphoribosyltransferase (rxn01544), EC 2.4.2.22, 2.4.2.8
   PRPP + XAN -> PPi + XMP  (cytosol)

22. Xanthosine-5'-phosphate:L-glutamine amido-ligase (AMP-forming) (rxn00917), EC 6.3.5.2
   H2O + ATP + L-Glutamine + XMP -> PPi + AMP + L-Glutamate + H+ + GMP  (cytosol)

23. Xanthosine 5'-phosphate phosphohydrolase (rxn01961), EC 3.1.3.5, 3.1.3.5
   H2O + XMP -> Phosphate + H+ + Xanthosine  (cytosol)

24. IMP:L-aspartate ligase (GDP-forming) (rxn00838), EC 6.3.4.4
   GTP + L-Aspartate + IMP <-> Phosphate + GDP + 2 H+ + Adenylosuccinate  (cytosol)

25. N6-(1,2-Dicarboxyethyl)AMP AMP-lyase (rxn00800), EC 4.3.2.2
   Adenylosuccinate <-> AMP + Fumarate  (cytosol)

26. 1-(5'-Phosphoribosyl)-5-amino-4-(N-succinocarboxamide)-imidazole (rxn03136), EC 4.3.2.2
   SAICAR <-> Fumarate + AICAR  (cytosol)

27. 10-Formyltetrahydrofolate:5'-phosphoribosyl-5-amino-4- (rxn03137), EC 2.1.2.3
   10-Formyltetrahydrofolate + AICAR -> Tetrahydrofolate + FAICAR  (cytosol)

28. Deoxyinosine:orthophosphate ribosyltransferase (rxn01985), EC 2.4.2.1, 2.4.2.4
   Phosphate + H+ + Deoxyinosine <-> HYXN + deoxyribose-1-phosphate  (cytosol)

29. Adenosine 5'-monophosphate phosphohydrolase (rxn00132), EC 3.1.3.5, 3.1.3.5
   H2O + AMP -> Phosphate + H+ + Adenosine  (cytosol)

30. P1,P4-Bis(5'-adenosyl) tetraphosphate nucleotidohydrolase (rxn00133), EC 3.6.1.17
   H2O + AppppA -> ATP + AMP  (cytosol)

31. Guanosine 5'-triphosphate pyrophosphohydrolase (rxn00301), EC 3.6.1.8, 3.6.1.19
   H2O + GTP -> PPi + GMP  (cytosol)

32. ATP:GTP 3'-pyrophosphotransferase (rxn00303), EC 2.7.6.5
   ATP + GTP -> AMP + Guanosine 5'-triphosphate,3'-diphosphate  (cytosol)

33. Guanosine 3'-diphosphate 5'-triphosphate 5'-phosphohydrolase (rxn02449), EC 3.6.1.11, 3.6.1.40
   H2O + Guanosine 5'-triphosphate,3'-diphosphate -> Phosphate + H+ + Guanosine 3',5'-bis(diphosphate)  (cytosol)

34. GTP:pyruvate O2-phosphotransferase (rxn00304), EC 2.7.1.40
   GDP + Phosphoenolpyruvate -> Pyruvate + GTP  (cytosol)

35. 3'-Phosphoadenylylsulfate nucleotidohydrolase (rxn00359), EC 3.6.1.9, 3.6.2.2
   H2O + 3-phosphoadenylylsulfate -> Adenosine 3-5-bisphosphate + Sulfate + H+  (cytosol)

36. Inosine 5'-triphosphate pyrophosphohydrolase (rxn00514), EC 3.6.1.8, 3.6.1.19
   H2O + ITP -> PPi + IMP  (cytosol)

37. ADPribose ribophosphohydrolase (rxn00775), EC 3.6.1.13
   H2O + ADPribose -> AMP + ribose-5-phosphate  (cytosol)

38. 5-Phosphoribosylamine:pyrophosphate phosphoribosyltransferase (rxn00790), EC 2.4.2.14
   H2O + L-Glutamine + PRPP -> PPi + L-Glutamate + 5-Phosphoribosylamine  (cytosol)

39. 5-Phospho-D-ribosylamine:glycine ligase (ADP-forming) (rxn02895), EC 6.3.4.13
   ATP + Glycine + 5-Phosphoribosylamine -> ADP + Phosphate + H+ + GAR  (cytosol)

40. 10-Formyltetrahydrofolate:5'-phosphoribosylglycinamide (rxn03004), EC 2.1.2.2
   10-Formyltetrahydrofolate + GAR -> H+ + Tetrahydrofolate + N-Formyl-GAR  (cytosol)

41. 5'-Phosphoribosylformylglycinamide:L-glutamine amido-ligase (rxn03084), EC 6.3.5.3
   H2O + ATP + L-Glutamine + N-Formyl-GAR -> ADP + Phosphate + L-Glutamate + H+ + 5'-Phosphoribosylformylglycinamidine  (cytosol)

42. 2-(Formamido)-N1-(5-phosphoribosyl)acetamidine cyclo-ligase (rxn02937), EC 6.3.3.1
   ATP + 5'-Phosphoribosylformylglycinamidine <-> ADP + Phosphate + H+ + AIR  (cytosol)

43. P1,P4-Bis(5'-nucleosyl)-tetraphosphate nucleotidohydrolase (rxn00918), EC 3.6.1.17
   H2O + GppppG -> GTP + GMP  (cytosol)

44. P1,P4-Bis(5'-nucleosyl)-tetraphosphate nucleotidohydrolase (rxn02020), EC 3.6.1.17
   H2O + XppppX -> XMP + XTP  (cytosol)

45. XTP pyrophosphohydrolase (rxn01962), EC 3.6.1.19
   H2O + XTP -> PPi + XMP  (cytosol)

46. 2'-Deoxyinosine-5'-triphosphate pyrophosphohydrolase (rxn02518), EC 3.6.1.19
   H2O + dITP -> PPi + dIMP  (cytosol)

47. 1-(5'-Phosphoribosyl)-5-amino-4-imidazolecarboxamide:pyrophosphate (rxn03039), EC 2.4.2.7
   PRPP + 5-Amino-4-imidazolecarboxyamide -> PPi + AICAR  (cytosol)

48. 1-(5-Phosphoribosyl)-5-amino-4-carboxyimidazole:L-aspartate ligase (rxn03147), EC 6.3.2.6
   ATP + L-Aspartate + 5'-Phosphoribosyl-4-carboxy-5-aminoimidazole -> ADP + Phosphate + 2 H+ + SAICAR  (cytosol)

49. 5-carboxyamino-1-(5-phospho-D-ribosyl)imidazole carboxymutase (rxn05115), EC 5.4.99.18
   5'-Phosphoribosyl-4-carboxy-5-aminoimidazole -> H+ + 5-phosphoribosyl-5-carboxyaminoimidazole  (cytosol)

50. Ribonucleotide reductase: GTP (rxn05234), EC 1.17.4.2
   GTP + trdrd -> H2O + dGTP + trdox  (cytosol)

51. 2'-Deoxyguanosine 5'-triphosphate pyrophosphohydrolase (rxn01351), EC 3.6.1.19
   H2O + dGTP -> PPi + dGMP  (cytosol)

52. 2'-Deoxyguanosine 5'-monophosphate phosphohydrolase (rxn01445), EC 3.1.3.5, 3.1.3.5
   H2O + dGMP -> Phosphate + H+ + Deoxyguanosine  (cytosol)

53. dGTP triphosphohydrolase (rxn01352), EC 3.1.5.1
   H+ + Deoxyguanosine + Triphosphate -> H2O + dGTP  (cytosol)

54. ATP:(d)GMP phosphotransferase (rxn01509), EC 2.7.4.12, 2.7.4.8
   ATP + dGMP <-> ADP + dGDP  (cytosol)

55. dATP:pyruvate O2-phosphotransferase (rxn01354), EC 2.7.1.40
   Phosphoenolpyruvate + dGDP -> Pyruvate + dGTP  (cytosol)